Pathway: Glyoxylate and dicarboxylate metabolism - Microbacterium aurugineum
KEGG pathway maug00630
Organism: Microbacterium aurugineum (Prokaryotes > Bacteria > Actinomycetota > Microbacterium)
The steps and any description are KEGG's general ones. This genome's genes are matched to them by orthology.
Class: Metabolism > Carbohydrate metabolism

Glyoxylate cycle (module M00012, complete in this genome):
1. Acetyl-CoA + Oxaloacetate <=> Citrate. Citrate + CoA <=> Acetyl-CoA + H2O + Oxaloacetate (R00351, EC 2.3.3.1, 2.3.3.5). Catalysed by citrate synthase: KV397_10800; 2-methylcitrate synthase: KV397_01945.
2. Citrate <=> cis-Aconitate. Citrate <=> cis-Aconitate + H2O (R01325, EC 4.2.1.3). Catalysed by aconitate hydratase A / 2-methylisocitrate dehydratase: KV397_07595.
3. cis-Aconitate <=> Isocitrate. Isocitrate <=> cis-Aconitate + H2O (R01900, EC 4.2.1.3). Catalysed by aconitate hydratase A / 2-methylisocitrate dehydratase: KV397_07595.
4. Isocitrate => Glyoxylate. Isocitrate <=> Succinate + Glyoxylate (R00479, EC 4.1.3.1). Catalysed by isocitrate/methylisocitrate lyase: aceA (KV397_03755).
5. Acetyl-CoA + Glyoxylate <=> (S)-Malate. (S)-Malate + CoA <=> Acetyl-CoA + H2O + Glyoxylate (R00472, EC 2.3.3.9). Catalysed by malate synthase: aceB (KV397_03750).
6. (S)-Malate <=> Oxaloacetate. (S)-Malate + NAD+ <=> Oxaloacetate + NADH + H+ (R00342, EC 1.1.1.37). Catalysed by malate dehydrogenase: KV397_14325.

Further reactions:
* Acetyl-CoA => Acetoacetyl-CoA. 2 Acetyl-CoA <=> CoA + Acetoacetyl-CoA (R00238, EC 2.3.1.9). Catalysed by acetyl-CoA C-acetyltransferase: KV397_09205.
* Propanoyl-CoA => (S)-Methylmalonyl-CoA. ATP + Propanoyl-CoA + HCO3- <=> ADP + Orthophosphate + (S)-Methylmalonyl-CoA (R01859, EC 6.4.1.3). Catalysed by acetyl-CoA/propionyl-CoA/long-chain acyl-CoA carboxylase, biotin carboxylase, biotin carboxyl carrier protein: KV397_05345, KV397_14930; propionyl-CoA/long-chain acyl-CoA carboxylase carboxyl transferase subunit: KV397_05385.
* 2-Phosphoglycolate => Glycolate. 2-Phosphoglycolate + H2O <=> Glycolate + Orthophosphate (R01334, EC 3.1.3.18). Catalysed by phosphoglycolate phosphatase: KV397_16455.
* Glycolate + Oxygen <=> Glyoxylate + Hydrogen peroxide (R00475, EC 1.1.3.15). Catalysed by glycolate dehydrogenase FAD-linked subunit: KV397_11980.
* Hydrogen peroxide => Oxygen. 2 Hydrogen peroxide <=> Oxygen + 2 H2O (R00009, EC 1.11.1.6). Catalysed by catalase: KV397_00255.
* Glyoxylate + L-Glutamate => 2-Oxoglutarate + Glycine. Glycine + 2-Oxoglutarate <=> Glyoxylate + L-Glutamate (R00372, EC 2.6.1.-). Catalysed by 2-aminoadipate transaminase: KV397_09195.
* Glyoxylate => Glycine. L-Alanine + Glyoxylate <=> Pyruvate + Glycine (R00369, EC 2.6.1.-). Catalysed by 2-aminoadipate transaminase: KV397_09195.
* Glycine => L-Serine. 5,10-Methylenetetrahydrofolate + Glycine + H2O <=> Tetrahydrofolate + L-Serine (R00945, EC 2.1.2.1). Catalysed by glycine hydroxymethyltransferase: KV397_11955.
* Glycine => Ammonia. Glycine + Tetrahydrofolate + NAD+ <=> 5,10-Methylenetetrahydrofolate + Ammonia + CO2 + NADH + H+ (R01221, EC 1.4.1.27). Catalysed by glycine cleavage system P protein (glycine dehydrogenase): gcvP (KV397_10875); glycine cleavage system P protein (glycine dehydrogenase) subunit 1: gcvPA (KV397_15400); glycine cleavage system P protein (glycine dehydrogenase) subunit 2: gcvPB (KV397_15395); dihydrolipoyl dehydrogenase: lpdA (KV397_06140), lpdA (KV397_07505); glycine cleavage system T protein (aminomethyltransferase): gcvT (KV397_10885); glycine cleavage system H protein: gcvH (KV397_10880).
* 2-Oxoglutarate + Glyoxylate => 2-Hydroxy-3-oxoadipate. 2-Hydroxy-3-oxoadipate + CO2 <=> 2-Oxoglutarate + Glyoxylate (R00474, EC 2.2.1.5). Catalysed by multifunctional 2-oxoglutarate metabolism enzyme: KV397_10185.
* Glycolate => Glyoxylate. Glycolate + Acceptor <=> Glyoxylate + Reduced acceptor (R00476, EC 1.1.99.14). Catalysed by glycolate dehydrogenase FAD-linked subunit: KV397_11980.
* L-Glutamate => L-Glutamine. ATP + L-Glutamate + Ammonia <=> ADP + Orthophosphate + L-Glutamine (R00253, EC 6.3.1.2). Catalysed by glutamine synthetase: glnA (KV397_07450), glnA (KV397_07470).
* Hydroxypyruvate <=> 2-Hydroxy-3-oxopropanoate (R01394, EC 5.3.1.22). Catalysed by hydroxypyruvate isomerase: KV397_14710.
* D-Glycerate => 2-Phospho-D-glycerate. D-Glycerate + ATP <=> 2-Phospho-D-glycerate + ADP (R08572, EC 2.7.1.165). Catalysed by glycerate 2-kinase: KV397_02220, KV397_03700.
* Acetate => Acetyl-CoA. ATP + Acetate + CoA <=> AMP + Diphosphate + Acetyl-CoA (R00235, EC 6.2.1.1). Catalysed by acetyl-CoA synthetase: KV397_00330, acs (KV397_04190), acs (KV397_06455).
* 4-Hydroxy-2-oxoglutarate <=> Pyruvate + Glyoxylate (R00470, EC 4.1.3.42). Catalysed by 2-dehydro-3-deoxyphosphogluconate aldolase / (4S)-4-hydroxy-2-oxoglutarate aldolase: KV397_01665.
* N-Formylderivatives => Formate. 10-Formyltetrahydrofolate + H2O <=> Formate + Tetrahydrofolate (R00944, EC 3.5.1.10). Catalysed by formyltetrahydrofolate deformylase: purU (KV397_03080).
* meso-Tartaric acid <=> 2-Hydroxy-3-oxosuccinate. meso-Tartaric acid + NAD+ <=> 2-Hydroxy-3-oxosuccinate + NADH + H+ (R02545, EC 1.1.1.93). Catalysed by tartrate dehydrogenase/decarboxylase / D-malate dehydrogenase: KV397_15870.
* (R,R)-Tartaric acid <=> 2-Hydroxy-3-oxosuccinate. (R,R)-Tartaric acid + NAD+ <=> 2-Hydroxy-3-oxosuccinate + NADH + H+ (R06180, EC 1.1.1.93). Catalysed by tartrate dehydrogenase/decarboxylase / D-malate dehydrogenase: KV397_15870.

Modules complete in this genome:
* Glyoxylate cycle (M00012)
* Glycine cleavage system (M00621)
